Nitrotoluene degradation - Saprospira grandis
KEGG pathway sgn00633
Organism: Saprospira grandis (Prokaryotes > Bacteria > Bacteroidota > Saprospira)
The steps and any description are KEGG's general ones. This genome's genes are matched to them by orthology.
Class: Metabolism > Xenobiotics biodegradation and metabolism

[Reactions]
  Trinitrotoluene => 4-Hydroxylamino-2,6-dinitrotoluene. Trinitrotoluene + 2 NADPH + 2 H+ <=> 4-Hydroxylamino-2,6-dinitrotoluene + 2 NADP+ + H2O (R08014, EC 1.-.-.-). Catalysed by nitroreductase / dihydropteridine reductase: SGRA_0311; N-ethylmaleimide reductase: SGRA_2610.
  Trinitrotoluene => 4-Hydroxylamino-2,6-dinitrotoluene. Trinitrotoluene + 2 NADH + 2 H+ <=> 4-Hydroxylamino-2,6-dinitrotoluene + 2 NAD+ + H2O (R08017, EC 1.-.-.-). Catalysed by nitroreductase / dihydropteridine reductase: SGRA_0311; N-ethylmaleimide reductase: SGRA_2610.
  Trinitrotoluene => 2-Hydroxylamino-4,6-dinitrotoluene. Trinitrotoluene + 2 NADH + 2 H+ <=> 2-Hydroxylamino-4,6-dinitrotoluene + 2 NAD+ + H2O (R08042, EC 1.-.-.-). Catalysed by nitroreductase / dihydropteridine reductase: SGRA_0311; N-ethylmaleimide reductase: SGRA_2610.
